IMP biosynthesis via de novo pathway in Natronorubrum sediminis

Class: Purine metabolism. Proteins placed by automatic annotation (unreviewed entries).

Sub-pathway: 5-amino-1-(5-phospho-D-ribosyl)imidazole from N(2)-formyl-N(1)-(5-phospho-D-ribosyl)glycinamide
Step 1 of 2: phosphoribosylformylglycinamidine synthase (EC 6.3.5.3). Genes: purL (SAMN04487967_0271, A0A1H6FN45), purS (SAMN04487967_0975, A0A1H6FRM1)
  N(2)-formyl-N(1)-(5-phospho-beta-D-ribosyl)glycinamide + L-glutamine + ATP + H2O = 2-formamido-N(1)-(5-O-phospho-beta-D-ribosyl)acetamidine + L-glutamate + ADP + phosphate + H(+) [RHEA:17129]
Step 1 of 2: phosphoribosylformylglycinamidine synthase (EC 6.3.5.3); glutaminase (EC 3.5.1.2). Genes: purQ (SAMN04487967_0974, A0A1H6FPK3)
  N(2)-formyl-N(1)-(5-phospho-beta-D-ribosyl)glycinamide + L-glutamine + ATP + H2O = 2-formamido-N(1)-(5-O-phospho-beta-D-ribosyl)acetamidine + L-glutamate + ADP + phosphate + H(+) [RHEA:17129]
  L-glutamine + H2O = L-glutamate + NH4(+) [RHEA:15889]
Step 2 of 2: phosphoribosylformylglycinamidine cyclo-ligase (EC 6.3.3.1). Genes: purM (SAMN04487967_0202, A0A1H6FMX1)
  2-formamido-N(1)-(5-O-phospho-beta-D-ribosyl)acetamidine + ATP = 5-amino-1-(5-phospho-beta-D-ribosyl)imidazole + ADP + phosphate + H(+) [RHEA:23032]

Sub-pathway: 5-amino-1-(5-phospho-D-ribosyl)imidazole-4-carboxylate from 5-amino-1-(5-phospho-D-ribosyl)imidazole (N5-CAIR route)
Step 1 of 2: 5-(carboxyamino)imidazole ribonucleotide synthase (EC 6.3.4.18). Genes: purK (SAMN04487967_0471, A0A1H6FLG9)
  5-amino-1-(5-phospho-beta-D-ribosyl)imidazole + hydrogencarbonate + ATP = 5-carboxyamino-1-(5-phospho-D-ribosyl)imidazole + ADP + phosphate + 2 H(+) [RHEA:19317]
Step 2 of 2: 5-(carboxyamino)imidazole ribonucleotide mutase (EC 5.4.99.18). Genes: purE (SAMN04487967_0470, A0A1H6FPL6)
  5-carboxyamino-1-(5-phospho-D-ribosyl)imidazole + H(+) = 5-amino-1-(5-phospho-D-ribosyl)imidazole-4-carboxylate [RHEA:13193]

Sub-pathway: 5-amino-1-(5-phospho-D-ribosyl)imidazole-4-carboxamide from 5-amino-1-(5-phospho-D-ribosyl)imidazole-4-carboxylate
Step 2 of 2: adenylosuccinate lyase (EC 4.3.2.2). Genes: SAMN04487967_0884 (A0A1H6FQX6)
  N(6)-(1,2-dicarboxyethyl)-AMP = fumarate + AMP [RHEA:16853]
  (2S)-2-[5-amino-1-(5-phospho-beta-D-ribosyl)imidazole-4-carboxamido]succinate = 5-amino-1-(5-phospho-beta-D-ribosyl)imidazole-4-carboxamide + fumarate [RHEA:23920]

Sub-pathway: IMP from 5-formamido-1-(5-phospho-D-ribosyl)imidazole-4-carboxamide
Step 1 of 1: IMP cyclohydrolase (EC 3.5.4.10). Genes: purO (SAMN04487967_3256, A0A1H6G5F3)
  IMP + H2O = 5-formamido-1-(5-phospho-D-ribosyl)imidazole-4-carboxamide [RHEA:18445]

Sub-pathway: N(1)-(5-phospho-D-ribosyl)glycinamide from 5-phospho-alpha-D-ribose 1-diphosphate
Step 1 of 2: amidophosphoribosyltransferase (EC 2.4.2.14). Genes: purF (SAMN04487967_2252, A0A1H6FYC8)
  5-phospho-beta-D-ribosylamine + L-glutamate + diphosphate = 5-phospho-alpha-D-ribose 1-diphosphate + L-glutamine + H2O [RHEA:14905]
Step 2 of 2: phosphoribosylamine--glycine ligase (EC 6.3.4.13). Genes: purD (SAMN04487967_0152, A0A1H6FLC2)
  5-phospho-beta-D-ribosylamine + glycine + ATP = N(1)-(5-phospho-beta-D-ribosyl)glycinamide + ADP + phosphate + H(+) [RHEA:17453]

Not placed at a step:
Other members. Genes: SAMN04487967_2667 (A0A1H6G1M3)
